(S)-3-hydroxy-3-methylglutaryl-CoA degradation in Kwoniella mangroviensis CBS 10435

Class: Metabolic intermediate metabolism. Proteins placed by automatic annotation (unreviewed entries).

Sub-pathway: acetoacetate from (S)-3-hydroxy-3-methylglutaryl-CoA
Step 1 of 1: hydroxymethylglutaryl-CoA lyase (EC 4.1.3.4). Genes: L486_05600 (A0A1B9IMB4)
  (3S)-3-hydroxy-3-methylglutaryl-CoA = acetoacetate + acetyl-CoA [RHEA:24404]
